# Monobactam biosynthesis - Daucus carota (carrot)
KEGG pathway dcr00261
Organism: Daucus carota (carrot) (Eukaryotes > Plants > Eudicots > Parsley family)
The steps and any description are KEGG's general ones. This genome's genes are matched to them by orthology.
Class: Metabolism > Biosynthesis of other secondary metabolites

Reactions:
  L-Aspartate => 4-Phospho-L-aspartate. ATP + L-Aspartate <=> ADP + 4-Phospho-L-aspartate (R00480, EC 2.7.2.4). Catalysed by aspartate kinase: 108219146; bifunctional aspartokinase / homoserine dehydrogenase 1: 108204339.
  Sulfate => Adenylyl sulfate. ATP + Sulfate <=> Diphosphate + Adenylyl sulfate (R00529, EC 2.7.7.4). Catalysed by 3'-phosphoadenosine 5'-phosphosulfate synthase: 108200072, 108202989, 108218522.
  Pyruvate + L-Aspartate 4-semialdehyde => (2S,4S)-4-Hydroxy-2,3,4,5-tetrahydrodipicolinate. L-Aspartate 4-semialdehyde + Pyruvate <=> (2S,4S)-4-Hydroxy-2,3,4,5-tetrahydrodipicolinate + H2O (R10147, EC 4.3.3.7). Catalysed by 4-hydroxy-tetrahydrodipicolinate synthase: 108205839, 108210202.
  (2S,4S)-4-Hydroxy-2,3,4,5-tetrahydrodipicolinate => 2,3,4,5-Tetrahydrodipicolinate. 2,3,4,5-Tetrahydrodipicolinate + NAD+ + H2O <=> (2S,4S)-4-Hydroxy-2,3,4,5-tetrahydrodipicolinate + NADH + H+ (R04198, EC 1.17.1.8). Catalysed by 4-hydroxy-tetrahydrodipicolinate reductase: 108204400.
  (2S,4S)-4-Hydroxy-2,3,4,5-tetrahydrodipicolinate => 2,3,4,5-Tetrahydrodipicolinate. 2,3,4,5-Tetrahydrodipicolinate + NADP+ + H2O <=> (2S,4S)-4-Hydroxy-2,3,4,5-tetrahydrodipicolinate + NADPH + H+ (R04199, EC 1.17.1.8). Catalysed by 4-hydroxy-tetrahydrodipicolinate reductase: 108204400.

Other genes on the map:
  108193635: uncharacterized protein LOC108193635 [K00133; EC 1.2.1.11]
  108224469: uncharacterized protein LOC108224469 [K00133; EC 1.2.1.11]
